Glutathione biosynthesis in Allorhodopirellula heiligendammensis

Class: Sulfur metabolism. Proteins placed by automatic annotation (unreviewed entries).

Sub-pathway: glutathione from L-cysteine and L-glutamate
Step 2 of 2: glutathione synthase (EC 6.3.2.3). Genes: gshB (Poly21_27800, A0A5C6BTP1)
  gamma-L-glutamyl-L-cysteine + glycine + ATP = glutathione + ADP + phosphate + H(+) [RHEA:13557]
